# Chromatin organisation > post-translational histone modification > histone methylation > lysine methylation > class-I histone methyltransferase activities > PRC2 histone methylation complex > associated protein factors

Organism: Beta vulgaris subsp. vulgaris
Source: MapMan bin assignment (MapMan store resource 534)

Chromatin organisation > post-translational histone modification > histone methylation > lysine methylation > class-I histone methyltransferase activities > PRC2 histone methylation complex > associated protein factors > PRC2-recruiting factor (TRB) (2):
- bv3_060630_hyww
- bv7_163140_mwrf

Chromatin organisation > post-translational histone modification > histone methylation > lysine methylation > class-I histone methyltransferase activities > PRC2 histone methylation complex > associated protein factors > PRC2-VRN-interacting factor (VIN3/VEL) (3):
bv1_005630_rhpo, bv8_195960_gjkj, bv8_198500_ucha

Chromatin organisation > post-translational histone modification > histone methylation > lysine methylation > class-I histone methyltransferase activities > PRC2 histone methylation complex > associated protein factors > chromatin-silencing modulator (BLI) (1):
- bv5_124300_wtsz

Chromatin organisation > post-translational histone modification > histone methylation > lysine methylation > class-I histone methyltransferase activities > PRC2 histone methylation complex > associated protein factors > chromatin-silencing modulator (ALP1) (1):
- bv5_119820_ccso

Chromatin organisation > post-translational histone modification > histone methylation > lysine methylation > class-I histone methyltransferase activities > PRC2 histone methylation complex > associated protein factors > chromatin-silencing modulator (ALP2) (1):
bv_000090_zxxr

Chromatin organisation > post-translational histone modification > histone methylation > lysine methylation > class-I histone methyltransferase activities > PRC2 histone methylation complex > associated protein factors > histone H3 methylation reader (PWO) (2):
- bv9_211480_fzxu
- bv3_050070_qrzy

Chromatin organisation > post-translational histone modification > histone methylation > lysine methylation > class-I histone methyltransferase activities > PRC2 histone methylation complex > associated protein factors > histone H3 demethylase (ICU11/CP) (1):
bv3_067780_ufkr

Identifier: 12.3.1.1.2.1.2
Parent bin: Chromatin organisation > post-translational histone modification > histone methylation > lysine methylation > class-I histone methyltransferase activities > PRC2 histone methylation complex
Child terms with annotated genes: Chromatin organisation > post-translational histone modification > histone methylation > lysine methylation > class-I histone methyltransferase activities > PRC2 histone methylation complex > associated protein factors > PRC2-recruiting factor (TRB) (2); Chromatin organisation > post-translational histone modification > histone methylation > lysine methylation > class-I histone methyltransferase activities > PRC2 histone methylation complex > associated protein factors > PRC2-VRN-interacting factor (VIN3/VEL) (3); Chromatin organisation > post-translational histone modification > histone methylation > lysine methylation > class-I histone methyltransferase activities > PRC2 histone methylation complex > associated protein factors > chromatin-silencing modulator (BLI) (1); Chromatin organisation > post-translational histone modification > histone methylation > lysine methylation > class-I histone methyltransferase activities > PRC2 histone methylation complex > associated protein factors > chromatin-silencing modulator (ALP1) (1); Chromatin organisation > post-translational histone modification > histone methylation > lysine methylation > class-I histone methyltransferase activities > PRC2 histone methylation complex > associated protein factors > chromatin-silencing modulator (ALP2) (1); Chromatin organisation > post-translational histone modification > histone methylation > lysine methylation > class-I histone methyltransferase activities > PRC2 histone methylation complex > associated protein factors > histone H3 methylation reader (PWO) (2); Chromatin organisation > post-translational histone modification > histone methylation > lysine methylation > class-I histone methyltransferase activities > PRC2 histone methylation complex > associated protein factors > histone H3 demethylase (ICU11/CP) (1)
